PlantSEED subsystem: Ethanol Degradation

Organism: Glycine max. PlantSEED functional roles with their genes and reactions; genes were assigned by protein similarity to curated Arabidopsis enzymes.

Alcohol dehydrogenase (EC 1.1.1.1)
  genes: Glyma.15G059500.1, Glyma.13G255300.1, Glyma.08G145900.1, Glyma.05G187700.1, Glyma.14G221200.1, Glyma.17G260100.1, Glyma.10G262400.1, Glyma.20G128600.1, Glyma.01G020900.1, Glyma.16G096300.1, Glyma.08G275700.1, Glyma.09G201100.1, Glyma.18G177000.1, Glyma.08G280500.1, Glyma.09G201200.1, Glyma.01G021000.1, Glyma.06G122600.1, Glyma.14G121200.1, Glyma.04G213900.1, Glyma.04G240800.1, Glyma.13G035200.1, Glyma.14G156400.1
  NAD + Ethanol <=> NADH + H+ + Acetaldehyde
Aldehyde dehydrogenase (EC 1.2.1.3)
  genes: Glyma.13G170600.1, Glyma.06G183900.1, Glyma.17G091000.1, Glyma.04G181100.1, Glyma.08G288000.1, Glyma.19G010800.1, Glyma.18G137300.1, Glyma.01G031500.1, Glyma.02G034000.1, Glyma.09G070300.1, Glyma.15G178400.1, Glyma.16G131700.1, Glyma.12G057400.1, Glyma.15G034400.1, Glyma.13G340000.1, Glyma.02G051500.1, Glyma.11G133300.1, Glyma.13G030400.1, Glyma.06G114300.1, Glyma.14G152100.1, Glyma.04G248500.1, Glyma.08G002700.1
  H2O + NAD + Acetaldehyde => NADH + Acetate + 2 H+
Acetyl-coenzyme A synthetase (EC 6.2.1.1)
  genes: Glyma.19G107300.1, Glyma.16G044600.1
  ATP + CoA + Acetate <=> PPi + AMP + Acetyl-CoA

Class: Other

MetaCyc pathways covered: ethanol degradation II